Pathway: Glycolysis / Gluconeogenesis - Helicoverpa zea (corn earworm)
KEGG pathway hze00010
Organism: Helicoverpa zea (corn earworm) (Eukaryotes > Animals > Insects > Lepidoptera)
Genes are placed on KEGG's reference pathway by orthology. The organism may not use every step.
Class: Metabolism > Carbohydrate metabolism

Glycolysis is the process of converting glucose into pyruvate and generating small amounts of ATP (energy) and NADH (reducing power). It is a central pathway that produces important precursor metabolites: six-carbon compounds of glucose-6P and fructose-6P and three-carbon compounds of glycerone-P, glyceraldehyde-3P, glycerate-3P, phosphoenolpyruvate, and pyruvate. Acetyl-CoA, another important precursor metabolite, is produced by oxidative decarboxylation of pyruvate. When the enzyme genes of this pathway are examined in completely sequenced genomes, the reaction steps of three-carbon compounds from glycerone-P to pyruvate form a conserved core module, which is found in almost all organisms and which sometimes contains operon structures in bacterial genomes. Gluconeogenesis is a synthesis pathway of glucose from noncarbohydrate precursors. It is essentially a reversal of glycolysis with minor variations of alternative paths.

[Glycolysis (Embden-Meyerhof pathway), glucose => pyruvate (module M00001, complete in this genome)]
(1) alpha-D-Glucose => alpha-D-Glucose 6-phosphate. ATP + alpha-D-Glucose <=> ADP + alpha-D-Glucose 6-phosphate (R01786, EC 2.7.1.1). Catalysed by hexokinase: Hex-A (124634078), 124642725. Alternatively: alpha-D-Glucose + ADP <=> alpha-D-Glucose 6-phosphate + AMP (R09085, EC 2.7.1.147). Catalysed by ADP-dependent glucokinase: 124636206.
(2) alpha-D-Glucose 6-phosphate <=> D-Fructose 6-phosphate (R13199, EC 5.3.1.9). Catalysed by glucose-6-phosphate isomerase: Pgi (124641155).
(3) D-Fructose 6-phosphate => D-Fructose 1,6-bisphosphate. ATP + D-Fructose 6-phosphate <=> ADP + D-Fructose 1,6-bisphosphate (R00756, EC 2.7.1.11). Catalysed by 6-phosphofructokinase 1: Pfk (124643781).
(4) D-Fructose 1,6-bisphosphate <=> Glycerone phosphate + D-Glyceraldehyde 3-phosphate (R01068, EC 4.1.2.13). Catalysed by fructose-bisphosphate aldolase, class I: Ald1 (124639308), 124639822.
(5) Glycerone phosphate <=> D-Glyceraldehyde 3-phosphate. D-Glyceraldehyde 3-phosphate <=> Glycerone phosphate (R01015, EC 5.3.1.1). Catalysed by triosephosphate isomerase (TIM): Tpi (124644743).
(6) D-Glyceraldehyde 3-phosphate <=> 3-Phospho-D-glyceroyl phosphate. D-Glyceraldehyde 3-phosphate + Orthophosphate + NAD+ <=> 3-Phospho-D-glyceroyl phosphate + NADH + H+ (R01061, EC 1.2.1.12). Catalysed by glyceraldehyde 3-phosphate dehydrogenase (phosphorylating): 124638730.
(7) 3-Phospho-D-glyceroyl phosphate <=> 3-Phospho-D-glycerate. ATP + 3-Phospho-D-glycerate <=> ADP + 3-Phospho-D-glyceroyl phosphate (R01512, EC 2.7.2.3). Catalysed by phosphoglycerate kinase: Pgk (124638037).
(8) 3-Phospho-D-glycerate <=> 2-Phospho-D-glycerate. 2-Phospho-D-glycerate <=> 3-Phospho-D-glycerate (R01518, EC 5.4.2.11). Catalysed by 2,3-bisphosphoglycerate-dependent phosphoglycerate mutase: Pglym (124639331).
(9) 2-Phospho-D-glycerate <=> Phosphoenolpyruvate. 2-Phospho-D-glycerate <=> Phosphoenolpyruvate + H2O (R00658, EC 4.2.1.11). Catalysed by enolase 1/2/3: Eno (124637316), 124645067.
(10) Phosphoenolpyruvate => Pyruvate. ATP + Pyruvate <=> ADP + Phosphoenolpyruvate (R00200, EC 2.7.1.40). Catalysed by pyruvate kinase: 124631718, 124631942, 124632029, 124646144.

[Gluconeogenesis, oxaloacetate => fructose-6P (module M00003, complete in this genome)]
(1) Oxaloacetate => Phosphoenolpyruvate. GTP + Oxaloacetate <=> GDP + Phosphoenolpyruvate + CO2 (R00431, EC 4.1.1.32). Catalysed by phosphoenolpyruvate carboxykinase (GTP): 124641650. Alternatively: ITP + Oxaloacetate <=> IDP + Phosphoenolpyruvate + CO2 (R00726, EC 4.1.1.32). Catalysed by phosphoenolpyruvate carboxykinase (GTP): 124641650.
(2) Phosphoenolpyruvate <=> 2-Phospho-D-glycerate. Reaction R00658 (Eno, 124645067), as in step 9 of module M00001.
(3) 2-Phospho-D-glycerate <=> 3-Phospho-D-glycerate. Reaction R01518 (Pglym), as in step 8 of module M00001.
(4) 3-Phospho-D-glycerate <=> 3-Phospho-D-glyceroyl phosphate. Reaction R01512 (Pgk), as in step 7 of module M00001.
(5) 3-Phospho-D-glyceroyl phosphate <=> D-Glyceraldehyde 3-phosphate. Reaction R01061 (124638730), as in step 6 of module M00001.
(6) D-Glyceraldehyde 3-phosphate <=> Glycerone phosphate. Reaction R01015 (Tpi), as in step 5 of module M00001.
(7) Glycerone phosphate + D-Glyceraldehyde 3-phosphate <=> D-Fructose 1,6-bisphosphate. Reaction R01068 (Ald1, 124639822), as in step 4 of module M00001.
(8) D-Fructose 1,6-bisphosphate => D-Fructose 6-phosphate. D-Fructose 1,6-bisphosphate + H2O <=> D-Fructose 6-phosphate + Orthophosphate (R00762, EC 3.1.3.11). Catalysed by fructose-1,6-bisphosphatase I: fbp (124636975).

[Pyruvate oxidation, pyruvate => acetyl-CoA (module M00307, complete in this genome)]
(1) Pyruvate + Thiamin diphosphate => 2-(alpha-Hydroxyethyl)thiamine diphosphate. Pyruvate + Thiamin diphosphate <=> 2-(alpha-Hydroxyethyl)thiamine diphosphate + CO2 (R00014, EC 1.2.4.1). Catalysed by pyruvate dehydrogenase E1 component subunit alpha: L(b002) (124635719); pyruvate dehydrogenase E1 component subunit beta: Pdhb (124634464).
(2) 2-(alpha-Hydroxyethyl)thiamine diphosphate + Enzyme N6-(lipoyl)lysine <=> [Dihydrolipoyllysine-residue acetyltransferase] S-acetyldihydrolipoyllysine + Thiamin diphosphate (R03270, EC 1.2.4.1). Catalysed by pyruvate dehydrogenase E1 component subunit alpha: L(b002); pyruvate dehydrogenase E1 component subunit beta: Pdhb.
(3) [Dihydrolipoyllysine-residue acetyltransferase] S-acetyldihydrolipoyllysine <=> Acetyl-CoA + Enzyme N6-(dihydrolipoyl)lysine. Acetyl-CoA + Enzyme N6-(dihydrolipoyl)lysine <=> CoA + [Dihydrolipoyllysine-residue acetyltransferase] S-acetyldihydrolipoyllysine (R02569, EC 2.3.1.12). Catalysed by pyruvate dehydrogenase E2 component (dihydrolipoyllysine-residue acetyltransferase): muc (124638791).
Alternative to steps 1-3: Pyruvate => Acetyl-CoA. Pyruvate + CoA + NAD+ <=> Acetyl-CoA + CO2 + NADH + H+ (R00209, EC 1.2.1.104). Catalysed by pyruvate dehydrogenase E1 component subunit alpha: L(b002); pyruvate dehydrogenase E1 component subunit beta: Pdhb; dihydrolipoyl dehydrogenase: DLDH (124630215); pyruvate dehydrogenase E2 component (dihydrolipoyllysine-residue acetyltransferase): muc.
(4) Enzyme N6-(dihydrolipoyl)lysine <=> Enzyme N6-(lipoyl)lysine. Enzyme N6-(dihydrolipoyl)lysine + NAD+ <=> Enzyme N6-(lipoyl)lysine + NADH + H+ (R07618, EC 1.8.1.4). Catalysed by dihydrolipoyl dehydrogenase: DLDH.

[Further reactions]
alpha-D-Glucose <=> beta-D-Glucose (R01602, EC 5.1.3.3). Catalysed by aldose 1-epimerase: 124635951, 124645198.
beta-D-Glucose => beta-D-Glucose 6-phosphate. ATP + beta-D-Glucose <=> ADP + beta-D-Glucose 6-phosphate (R01600, EC 2.7.1.1). Catalysed by hexokinase: Hex-A, 124642725.
beta-D-Glucose <=> beta-D-Glucose 6-phosphate. beta-D-Glucose + ADP <=> beta-D-Glucose 6-phosphate + AMP (R09086, EC 2.7.1.147). Catalysed by ADP-dependent glucokinase: 124636206.
alpha-D-Glucose 6-phosphate => alpha-D-Glucose. alpha-D-Glucose 6-phosphate + H2O <=> alpha-D-Glucose + Orthophosphate (R01788, EC 3.1.3.9). Catalysed by glucose-6-phosphatase: G6P (124643374).
alpha-D-Glucose 6-phosphate <=> beta-D-Glucose 6-phosphate (R02739, EC 5.1.3.15, 5.3.1.9). Catalysed by glucose-6-phosphate 1-epimerase: 124630802; glucose-6-phosphate isomerase: Pgi.
alpha-D-Glucose 6-phosphate <=> beta-D-Fructose 6-phosphate (R02740, EC 5.3.1.9). Catalysed by glucose-6-phosphate isomerase: Pgi.
2,3-Bisphospho-D-glycerate => 2-Phospho-D-glycerate. 2,3-Bisphospho-D-glycerate + H2O <=> 2-Phospho-D-glycerate + Orthophosphate (R09532, EC 3.1.3.80). Catalysed by multiple inositol-polyphosphate phosphatase / 2,3-bisphosphoglycerate 3-phosphatase: 124630362, 124630455, 124631478, 124633526, 124637417.
Acetate => Acetyl-CoA. ATP + Acetate + CoA <=> AMP + Diphosphate + Acetyl-CoA (R00235, EC 6.2.1.1). Catalysed by acetyl-CoA synthetase: AcCoAS (124644983).
Acetaldehyde <=> Acetate. Acetaldehyde + NAD+ + H2O <=> Acetate + NADH + H+ (R00710, EC 1.2.1.3). Catalysed by aldehyde dehydrogenase (NAD+): 124629636, 124629924, Aldh (124636788); aldehyde dehydrogenase family 7 member A1: Aldh7A1 (124631079).
Acetaldehyde <=> Acetate. Acetaldehyde + NADP+ + H2O <=> Acetate + NADPH + H+ (R00711, EC 1.2.1.5). Catalysed by aldehyde dehydrogenase (NAD(P)+): Aldh-III (124638003).
(S)-Lactate <=> Pyruvate. (S)-Lactate + NAD+ <=> Pyruvate + NADH + H+ (R00703, EC 1.1.1.27). Catalysed by L-lactate dehydrogenase: 124645093, Ldh (124645096).
Ethanol <=> Acetaldehyde. Ethanol + NADP+ <=> Acetaldehyde + NADPH + H+ (R00746, EC 1.1.1.2). Catalysed by alcohol dehydrogenase (NADP+): 124640235, 124640406.
Ethanol <=> Acetaldehyde. Ethanol + NAD+ <=> Acetaldehyde + NADH + H+ (R00754, EC 1.1.1.1). Catalysed by S-(hydroxymethyl)glutathione dehydrogenase / alcohol dehydrogenase: Fdh (124635000).
D-Glucose 1-phosphate <=> alpha-D-Glucose 6-phosphate (R00959, EC 5.4.2.2). Catalysed by phosphoglucomutase: Pgm1 (124639043); phosphoglucomutase / phosphopentomutase: Pgm2a (124629903).

[Compounds on the reference map, across all species]
Pyruvate; Acetyl-CoA; D-Glucose; Acetate; Oxaloacetate; Thiamin diphosphate; Phosphoenolpyruvate; Acetaldehyde; D-Fructose 6-phosphate; D-Glucose 1-phosphate; Glycerone phosphate; D-Glyceraldehyde 3-phosphate; (S)-Lactate; 3-Phospho-D-glycerate; beta-D-Glucose; 3-Phospho-D-glyceroyl phosphate; alpha-D-Glucose; D-Fructose 1,6-bisphosphate; Ethanol; 2-Phospho-D-glycerate; alpha-D-Glucose 6-phosphate; 2,3-Bisphospho-D-glycerate; beta-D-Glucose 6-phosphate; Salicin; 2-(alpha-Hydroxyethyl)thiamine diphosphate; Arbutin; Arbutin 6-phosphate; Salicin 6-phosphate; Enzyme N6-(lipoyl)lysine; Enzyme N6-(dihydrolipoyl)lysine; [Dihydrolipoyllysine-residue acetyltransferase] S-acetyldihydrolipoyllysine

[Modules complete in this genome]
Glycolysis, core module involving three-carbon compounds (M00002)
Gluconeogenesis, oxaloacetate => fructose-6P (M00003)
Glycolysis (Embden-Meyerhof pathway), glucose => pyruvate (M00001)
Pyruvate oxidation, pyruvate => acetyl-CoA (M00307)

[Related pathways]
Citrate cycle (TCA cycle); Pentose phosphate pathway; Starch and sucrose metabolism; Pyruvate metabolism; Propanoate metabolism
